MapMan bin: RNA biosynthesis > RNA polymerase I-dependent transcription > transcription termination factor (TTF1)
Species: Ananas comosus
Database: MapMan bin assignment (PLAZA 5.0)
Identifier: 15.2.6
Parent bin: RNA biosynthesis > RNA polymerase I-dependent transcription

Genes assigned to this bin (1):
- LOC109726010 (RNA polymerase I termination factor)
